MapMan bin: Photosynthesis > photophosphorylation > photosystem II > photosynthetic acclimation > acclimation factor activities > acclimation factor (APE)
Species: Chenopodium quinoa
Database: MapMan bin assignment (MapMan store resource 546)
Identifier: 1.1.1.5.5.2
Parent bin: Photosynthesis > photophosphorylation > photosystem II > photosynthetic acclimation > acclimation factor activities

Genes assigned to this bin (2):
- aur62014538-ra
- aur62008965-ra
